Glycolysis/gluconeogenesis in Coprobacillus cateniformis D6
Subsystem of AGORA2 Coprobacillus cateniformis D6, a genome-scale metabolic model of Coprobacillus cateniformis D6, version 2.01. It holds 35 reactions and 65 genes.

1. 6-phospho-beta-glucosidase, EC 3.2.1.86
   H2O + Salicin 6-phosphate → 2-(Hydroxymethyl)phenol + D-Glucose 6-phosphate  (cytosol)
   Genes: HMPREF0273_RS0105280 or HMPREF0273_RS0108365 or HMPREF0273_RS0107510 or HMPREF0273_RS0104585 or HMPREF0273_RS0110205 or HMPREF0273_RS0112420 or HMPREF0273_RS0113320 or HMPREF0273_RS0111125 or HMPREF0273_RS0109730 or HMPREF0273_RS0106880 or HMPREF0273_RS0108730 or HMPREF0273_RS0117185 or HMPREF0273_RS0110935 or ascB [HMPREF0273_RS0115375] or HMPREF0273_RS20740 or HMPREF0273_RS0115960 or HMPREF0273_RS0105820 or HMPREF0273_RS0105295 or HMPREF0273_RS0102140 or HMPREF0273_RS0106905 or HMPREF0273_RS0105250 or HMPREF0273_RS0117570 or HMPREF0273_RS0107505 or HMPREF0273_RS0111700 or HMPREF0273_RS0104565 or HMPREF0273_RS0112705 or HMPREF0273_RS0106230 or HMPREF0273_RS0103015 or HMPREF0273_RS0113260 or HMPREF0273_RS0113170 or HMPREF0273_RS0105825 or HMPREF0273_RS0106575 or HMPREF0273_RS0114520 or HMPREF0273_RS0106495 or HMPREF0273_RS0105310 or HMPREF0273_RS0102545 or ascB [HMPREF0273_RS0108040] or HMPREF0273_RS0111560 or HMPREF0273_RS0117505
   MetaNetX MNXR68225

2. Glucose-6-Phosphate Isomerase, EC 5.3.1.9
   D-Glucose 6-phosphate ⇌ D-Fructose 6-phosphate  (cytosol)
   Genes: HMPREF0273_RS0103085 or HMPREF0273_RS0113305
   MetaNetX MNXR102535

3. beta-D-Glucose 6-phosphate ketol-isomerase, EC 5.3.1.9
   beta-D-glucose 6-phosphate ⇌ D-Fructose 6-phosphate  (cytosol)
   Genes: HMPREF0273_RS0103085 or HMPREF0273_RS0113305
   MetaNetX MNXR82946

4. Phosphofructokinase, EC 2.7.1.11
   ATP + D-Fructose 6-phosphate → ADP + D-Fructose 1,6-bisphosphate + H+  (cytosol)
   Genes: HMPREF0273_RS0101625 or HMPREF0273_RS0100075 or pfkA [HMPREF0273_RS0115185]
   MetaNetX MNXR102507

5. Fructose-Bisphosphate Aldolase, EC 4.1.2.13
   D-Fructose 1,6-bisphosphate ⇌ Dihydroxyacetone phosphate + Glyceraldehyde 3-phosphate  (cytosol)
   Genes: fba [HMPREF0273_RS0107030]
   Rhea 14732; KEGG R01068; MetaNetX MNXR99459

6. Triose-Phosphate Isomerase, EC 5.3.1.1
   Dihydroxyacetone phosphate ⇌ Glyceraldehyde 3-phosphate  (cytosol)
   Genes: tpiA [HMPREF0273_RS0113135]
   KEGG R01015; MetaNetX MNXR104918

7. Glyceraldehyde-3-Phosphate Dehydrogenase, EC 1.2.1.12, 1.2.1.59
   Glyceraldehyde 3-phosphate + NAD+ + phosphate ⇌ 3-Phospho-D-glyceroyl phosphate + H+ + NADH  (cytosol)
   Genes: gap [HMPREF0273_RS0105780]
   Rhea 10303; KEGG R01061; MetaNetX MNXR100040

8. Acylphosphatase, EC 3.6.1.7
   3-Phospho-D-glyceroyl phosphate + H2O → 3-Phospho-D-glycerate + H+ + phosphate  (cytosol)
   Genes: HMPREF0273_RS0106650
   KEGG R01515; MetaNetX MNXR95410

9. Phosphoglycerate Kinase, EC 2.7.2.3
   3-Phospho-D-glycerate + ATP ⇌ 3-Phospho-D-glyceroyl phosphate + ADP  (cytosol)
   Genes: HMPREF0273_RS0113130
   Rhea 14804; KEGG R01512; MetaNetX MNXR102538

10. Phosphoglycerate Mutase, EC 5.4.2.1, 5.4.2.11, 5.4.2.12
   D-Glycerate 2-phosphate ⇌ 3-Phospho-D-glycerate  (cytosol)
   Genes: gpmI [HMPREF0273_RS0112895]
   Rhea 15904; KEGG R01518; MetaNetX MNXR102547

11. Fructose-Bisphosphatase, EC 3.1.3.11
   D-Fructose 1,6-bisphosphate + H2O → D-Fructose 6-phosphate + phosphate  (cytosol)
   Genes: HMPREF0273_RS0112615 or HMPREF0273_RS0106030
   MetaNetX MNXR99465

12. Phosphoglucomutase, EC 5.4.2.2, 5.4.2.5, 5.4.2.8
   D-Glucose 1-phosphate ⇌ D-Glucose 6-phosphate  (cytosol)
   KEGG R08639; MetaNetX MNXR102548

13. Salicin 6 phosphate glucohydrolase, EC 3.2.1.86
   H2O + Salicin 6-phosphate → 2-(Hydroxymethyl)phenol + beta-D-glucose 6-phosphate  (cytosol)
   Genes: HMPREF0273_RS0104585 or HMPREF0273_RS0110205 or HMPREF0273_RS0112420 or HMPREF0273_RS0105280 or HMPREF0273_RS0108365 or HMPREF0273_RS0107510 or HMPREF0273_RS0110935 or HMPREF0273_RS0117185 or ascB [HMPREF0273_RS0115375] or HMPREF0273_RS0108730 or HMPREF0273_RS0109730 or HMPREF0273_RS0106880 or HMPREF0273_RS0113320 or HMPREF0273_RS0111125 or HMPREF0273_RS0115960 or HMPREF0273_RS20740 or HMPREF0273_RS0117570 or HMPREF0273_RS0105250 or HMPREF0273_RS0106905 or HMPREF0273_RS0105295 or HMPREF0273_RS0102140 or HMPREF0273_RS0105820 or HMPREF0273_RS0106230 or HMPREF0273_RS0104565 or HMPREF0273_RS0112705 or HMPREF0273_RS0111700 or HMPREF0273_RS0107505 or HMPREF0273_RS0113170 or HMPREF0273_RS0103015 or HMPREF0273_RS0113260 or HMPREF0273_RS0114520 or HMPREF0273_RS0105825 or HMPREF0273_RS0106575 or HMPREF0273_RS0111560 or HMPREF0273_RS0117505 or HMPREF0273_RS0102545 or ascB [HMPREF0273_RS0108040] or HMPREF0273_RS0106495 or HMPREF0273_RS0105310
   MetaNetX MNXR54928

14. Arbutin 6-phosphate glucohydrolase, EC 3.2.1.86
   Arbutin 6-phosphate + H2O → D-Glucose 6-phosphate + Hydroquinone  (cytosol)
   Genes: HMPREF0273_RS0107505 or HMPREF0273_RS0111700 or HMPREF0273_RS0112705 or HMPREF0273_RS0104565 or HMPREF0273_RS0106230 or HMPREF0273_RS0113260 or HMPREF0273_RS0103015 or HMPREF0273_RS0113170 or HMPREF0273_RS0106575 or HMPREF0273_RS0105825 or HMPREF0273_RS0114520 or HMPREF0273_RS0105310 or HMPREF0273_RS0106495 or ascB [HMPREF0273_RS0108040] or HMPREF0273_RS0102545 or HMPREF0273_RS0117505 or HMPREF0273_RS0111560 or HMPREF0273_RS0107510 or HMPREF0273_RS0105280 or HMPREF0273_RS0108365 or HMPREF0273_RS0110205 or HMPREF0273_RS0112420 or HMPREF0273_RS0104585 or HMPREF0273_RS0111125 or HMPREF0273_RS0113320 or HMPREF0273_RS0109730 or HMPREF0273_RS0106880 or HMPREF0273_RS0108730 or ascB [HMPREF0273_RS0115375] or HMPREF0273_RS0117185 or HMPREF0273_RS0110935 or HMPREF0273_RS20740 or HMPREF0273_RS0115960 or HMPREF0273_RS0105820 or HMPREF0273_RS0102140 or HMPREF0273_RS0105295 or HMPREF0273_RS0106905 or HMPREF0273_RS0105250 or HMPREF0273_RS0117570
   MetaNetX MNXR80352

15. Arbutin 6-phosphate glucohydrolase, EC 3.2.1.86
   Arbutin 6-phosphate + H2O → beta-D-glucose 6-phosphate + Hydroquinone  (cytosol)
   Genes: HMPREF0273_RS0114520 or HMPREF0273_RS0105825 or HMPREF0273_RS0106575 or HMPREF0273_RS0106495 or HMPREF0273_RS0105310 or HMPREF0273_RS0111560 or HMPREF0273_RS0117505 or HMPREF0273_RS0102545 or ascB [HMPREF0273_RS0108040] or HMPREF0273_RS0111700 or HMPREF0273_RS0107505 or HMPREF0273_RS0106230 or HMPREF0273_RS0104565 or HMPREF0273_RS0112705 or HMPREF0273_RS0103015 or HMPREF0273_RS0113260 or HMPREF0273_RS0113170 or HMPREF0273_RS20740 or HMPREF0273_RS0115960 or HMPREF0273_RS0105295 or HMPREF0273_RS0102140 or HMPREF0273_RS0105820 or HMPREF0273_RS0117570 or HMPREF0273_RS0105250 or HMPREF0273_RS0106905 or HMPREF0273_RS0104585 or HMPREF0273_RS0112420 or HMPREF0273_RS0110205 or HMPREF0273_RS0105280 or HMPREF0273_RS0108365 or HMPREF0273_RS0107510 or HMPREF0273_RS0109730 or HMPREF0273_RS0106880 or HMPREF0273_RS0113320 or HMPREF0273_RS0111125 or HMPREF0273_RS0110935 or HMPREF0273_RS0117185 or ascB [HMPREF0273_RS0115375] or HMPREF0273_RS0108730
   MetaNetX MNXR79708

16. alcohol dehydrogenase (ethanol), EC 1.1.1.1, 1.1.1.71
   Ethanol + NAD+ ⇌ Acetaldehyde + H+ + NADH  (cytosol)
   Genes: adhE [HMPREF0273_RS0113190] or HMPREF0273_RS0115045
   Rhea 25293; KEGG R00754; MetaNetX MNXR95725

17. Aldehyde Dehydrogenase (Acetaldehyde, NAD), EC 1.2.1.3, 1.2.1.5
   Acetaldehyde + H2O + NAD+ → Acetate + 2 H+ + NADH  (cytosol)
   Genes: HMPREF0273_RS0110080
   Rhea 25297; KEGG R00710; MetaNetX MNXR95749

18. Acetyl Coenzyme A Synthetase, EC 6.2.1.1
   Acetate + ATP + CoA → Acetyl-CoA + AMP + Diphosphate  (cytosol)
   Rhea 23179; KEGG R00235; MetaNetX MNXR95413

19. 6-phospho-beta-glucosidase, EC 3.2.1.86
   6-Phospho-beta-D-glucosyl-(1,4)-D-glucose + H2O → D-Glucose 6-phosphate + D-glucose  (cytosol)
   Genes: HMPREF0273_RS0114520 or HMPREF0273_RS0105825 or HMPREF0273_RS0106575 or HMPREF0273_RS0106495 or HMPREF0273_RS0105310 or HMPREF0273_RS0111560 or HMPREF0273_RS0117505 or HMPREF0273_RS0102545 or ascB [HMPREF0273_RS0108040] or HMPREF0273_RS0111700 or HMPREF0273_RS0107505 or HMPREF0273_RS0106230 or HMPREF0273_RS0104565 or HMPREF0273_RS0112705 or HMPREF0273_RS0103015 or HMPREF0273_RS0113260 or HMPREF0273_RS0113170 or HMPREF0273_RS20740 or HMPREF0273_RS0115960 or HMPREF0273_RS0105295 or HMPREF0273_RS0102140 or HMPREF0273_RS0105820 or HMPREF0273_RS0117570 or HMPREF0273_RS0106905 or HMPREF0273_RS0105250 or HMPREF0273_RS0104585 or HMPREF0273_RS0110205 or HMPREF0273_RS0112420 or HMPREF0273_RS0105280 or HMPREF0273_RS0108365 or HMPREF0273_RS0107510 or HMPREF0273_RS0109730 or HMPREF0273_RS0106880 or HMPREF0273_RS0113320 or HMPREF0273_RS0111125 or HMPREF0273_RS0110935 or HMPREF0273_RS0117185 or ascB [HMPREF0273_RS0115375] or HMPREF0273_RS0108730
   MetaNetX MNXR93692

20. aldose 1-epimerase (glucose), reversible, EC 5.1.3.3
   beta D-glucose ⇌ D-glucose  (cytosol)
   Genes: HMPREF0273_RS0113335
   MetaNetX MNXR93728

21. Hexokinase (D-Glucose:ATP), EC 2.7.1.1, 2.7.1.2
   ATP + D-glucose → ADP + D-Glucose 6-phosphate + H+  (cytosol)
   Rhea 17828; KEGG R00299; MetaNetX MNXR100612

22. Enolase, EC 4.2.1.11
   D-Glycerate 2-phosphate ⇌ H2O + Phosphoenolpyruvate  (cytosol)
   Genes: eno [HMPREF0273_RS0113105] or eno [HMPREF0273_RS0102060]
   Rhea 10167; KEGG R00658; MetaNetX MNXR97932

23. Pyruvate Kinase, EC 2.7.1.40
   ADP + H+ + Phosphoenolpyruvate → ATP + Pyruvate  (cytosol)
   Genes: pyk [HMPREF0273_RS0115190]
   Rhea 18160; KEGG R00200; MetaNetX MNXR103371

24. L-Lactate Dehydrogenase, EC 1.1.1.27
   L-lactate + NAD+ ⇌ H+ + NADH + Pyruvate  (cytosol)
   Genes: HMPREF0273_RS0117875 or HMPREF0273_RS0116270 or HMPREF0273_RS0110480
   Rhea 23447; KEGG R00703; MetaNetX MNXR101040

25. Pyruvate,phosphate dikinase., EC 2.7.9.1
   ATP + phosphate + Pyruvate → AMP + H+ + Phosphoenolpyruvate + Diphosphate  (cytosol)
   Genes: ppdK [HMPREF0273_RS0101835]
   MetaNetX MNXR4389

26. GTP:Pyruvate O2-Phosphotransferase, EC 2.7.1.40
   GDP + H+ + Phosphoenolpyruvate → GTP + Pyruvate  (cytosol)
   Genes: pyk [HMPREF0273_RS0115190]
   MetaNetX MNXR73657

27. CTP:Pyruvate O2-Phosphotransferase, EC 2.7.1.40
   CDP + H+ + Phosphoenolpyruvate → CTP + Pyruvate  (cytosol)
   Genes: pyk [HMPREF0273_RS0115190]
   MetaNetX MNXR73676

28. UTP:Pyruvate O2-Phosphotransferase, EC 2.7.1.40
   H+ + Phosphoenolpyruvate + UDP → Pyruvate + UTP  (cytosol)
   Genes: pyk [HMPREF0273_RS0115190]
   MetaNetX MNXR73681

29. DATP:Pyruvate O2-Phosphotransferase, EC 2.7.1.40
   dADP + H+ + Phosphoenolpyruvate → dATP + Pyruvate  (cytosol)
   Genes: pyk [HMPREF0273_RS0115190]
   KEGG R01138; MetaNetX MNXR97145

30. DATP:Pyruvate O2-Phosphotransferase, EC 2.7.1.40
   dGDP + H+ + Phosphoenolpyruvate → dGTP + Pyruvate  (cytosol)
   Genes: pyk [HMPREF0273_RS0115190]
   MetaNetX MNXR59293

31. fructose-1-phosphate kinase, EC 2.7.1.56
   ATP + D-Fructose 1-phosphate → ADP + D-Fructose 1,6-bisphosphate + H+  (cytosol)
   Genes: (pfkB [HMPREF0273_RS0110470] or pfkB [HMPREF0273_RS0106045]) and pfkB [HMPREF0273_RS0106045]
   MetaNetX MNXR2301

32. glucose-1-phosphate adenylyltransferase, EC 2.7.7.27
   ATP + D-Glucose 1-phosphate + H+ → ADP alpha-D-glucoside(2-) + Diphosphate  (cytosol)
   Genes: HMPREF0273_RS0113475 and glgD [HMPREF0273_RS0113480]
   MetaNetX MNXR33815

33. pyruvate dehydrogenase (dihydrolipoamide dehydrogenase), EC 1.8.1.4
   dihydrolipoamide + NAD+ → H+ + lipoamide + NADH  (cytosol)
   Genes: HMPREF0273_RS0103800
   MetaNetX MNXR55548

34. Phosphofructokinase, EC 2.7.1.11
   ATP + D-Tagatose 6-phosphate → ADP + H+ + D-Tagatose 1,6-biphosphate  (cytosol)
   Genes: (HMPREF0273_RS0101625 or pfkA [HMPREF0273_RS0115185] or HMPREF0273_RS0100075) or pfkB [HMPREF0273_RS0106045]
   MetaNetX MNXR4173

35. D-Glyceraldehyde:NAD+ Oxidoreductase Ec:1.2.1.3
   D-Glyceraldehyde + H2O + NAD+ ⇌ D-glycerate + 2 H+ + NADH  (cytosol)
   Genes: HMPREF0273_RS0110080
   MetaNetX MNXR2740